2-deoxy-D-ribose 1-phosphate degradation in Panaeolus cyanescens

Class: Carbohydrate degradation. Proteins placed by automatic annotation (unreviewed entries).

Sub-pathway: D-glyceraldehyde 3-phosphate and acetaldehyde from 2-deoxy-alpha-D-ribose 1-phosphate
Step 2 of 2: deoxyribose-phosphate aldolase (EC 4.1.2.4). Genes: CVT24_005882 (A0A409YEW7)
  2-deoxy-D-ribose 5-phosphate = D-glyceraldehyde 3-phosphate + acetaldehyde [RHEA:12821]
